A KEGG organism pathway
Organism: Legionella hackeliae (Prokaryotes > Bacteria > other Gammaproteobacteria > Legionella)
Projected from a reference pathway through KEGG orthologs, so not all of it need apply to this organism.

## Reaction sequence 1
(1) UDP-glucose => UDP-glucuronate. UDP-glucose + H2O + 2 NAD+ <=> UDP-glucuronate + 2 NADH + 2 H+ (R00286, EC 1.1.1.22). Catalysed by UDPglucose 6-dehydrogenase: udg (LHA_2182).
(2) UDP-glucuronate <=> UDP-D-galacturonate (R01385, EC 5.1.3.6). Catalysed by UDP-glucuronate 4-epimerase: LHA_2065.

## Further reactions
  L-Galactose => L-Galactono-1,4-lactone. L-Galactose + NAD+ <=> L-Galactono-1,4-lactone + NADH + H+ (R07675, EC 1.1.1.122). Catalysed by D-threo-aldose 1-dehydrogenase: LHA_3083.

The pathway described above: Ascorbate and aldarate metabolism - Legionella hackeliae
KEGG pathway lha00053
Class: Metabolism > Carbohydrate metabolism

## Modules complete in this genome
  UDP-GlcA/GalA biosynthesis, UDP-Glc => UDP-GlcA => UDP-GalA (M00999)
